Urea cycle in Alistipes onderdonkii ERR2221102
Subsystem of AGORA2 Alistipes onderdonkii ERR2221102, a genome-scale metabolic model of Alistipes onderdonkii ERR2221102, version 2.01. It holds 4 reactions and 3 genes.

1. Acetylornithine deacetylase, reversible (ACODAr), EC 3.5.1.14, 3.5.1.16
   N(2)-acetyl-L-ornithine + H2O <=> Acetate + Ornithine  (cytosol)
   Genes: ERR2221102.contigs.RAST.CDS.1025

2. N-acetyl-g-glutamyl-phosphate reductase (AGPR), EC 1.2.1.38
   2-acetamido-5-oxopentanoate + NADP+ + phosphate <=> N-acetyl-L-gamma-glutamyl phosphate(3-) + H+ + NADPH  (cytosol)
   Genes: ERR2221102.contigs.RAST.CDS.1020

3. Arginase (ARGN), EC 3.5.3.1
   L-arginine + H2O => Ornithine + Urea  (cytosol)
   Genes: ERR2221102.contigs.RAST.CDS.2530

4. L-Glutamate 5-Semialdehyde Dehydratase (Spontaneous) (G5SADs)
   L-Glutamate 5-semialdehyde => 1-Pyrroline-5-carboxylate + H2O + H+  (cytosol)